Pathway: Parathyroid hormone synthesis, secretion and action - Sorex araneus (European shrew)
KEGG pathway sara04928
Organism: Sorex araneus (European shrew) (Eukaryotes > Animals > Mammals > Eulipotyphla)
Derived from the reference map by orthology, which does not show that the pathway is active here.
Class: Organismal Systems > Endocrine system

Interactions and regulation (reference wiring, genes placed by orthology)
- Calcium cation activates CASR.
- CASR activates GNAI2 group (GNAI2, GNAI3, GNAI1, 101545200 [GNAI]) and GNAQ/GNA11.
- GNAI2 group inhibits ADCY1 group (ADCY1, ADCY2, ADCY3, ADCY4, ADCY5, ADCY6, ADCY7, ADCY8, ADCY9).
- ADCY1 group activates 3',5'-Cyclic AMP.
- GNAQ/GNA11 activates PLCB4 group (PLCB4, PLCB1, PLCB2, PLCB3).
- PLCB4 group activates D-myo-Inositol 1,4,5-trisphosphate.
- D-myo-Inositol 1,4,5-trisphosphate activates ITPR1/ITPR2/ITPR3.
- GCM2/GCM1 induces expression of PTH.
- MAFB induces expression of PTH.
- GATA3 induces expression of PTH.
- SP1 induces expression of PTH.
- FGF23 activates FGFR1.
- FGFR1 binds KL.
- Calcitriol activates VDR.
- VDR represses expression of PTH.
- MAPK1/MAPK3/101541587 [ERK] activates EGR1.
- EGR1 represses expression of PTH.
- The complex of FGFR1 + KL indirectly activates MAPK1/MAPK3/101541587 [ERK].
- MAPK1/MAPK3/101541587 [ERK] activates SGK1 by phosphorylation.
- MAPK1/MAPK3/101541587 [ERK] indirectly inhibits 101536895 [CYP27B1].
- MAPK1/MAPK3/101541587 [ERK] indirectly activates 101543781 [CYP24A1].
- SGK1 activates WNK2 group (WNK2, WNK4, WNK1, FAM120C) and NHERF1 by phosphorylation.
- WNK2 group activates TRPV5 and STK39/OXSR1 by phosphorylation.
- STK39/OXSR1 activates SLC12A3 by phosphorylation.
- Calcium cation activates PRKCA/PRKCB/PRKCG.
- PRKCA/PRKCB/PRKCG activates TRPV5 and NHERF1 by phosphorylation.
- SLC34A1 group (SLC34A1, SLC34A2, SLC34A3, 101555465 [SLC34A], 101555725 [SLC34A]) binds NHERF1.
- PTH activates PTH1R.
- PTH1R activates ARRB1/ARRB2, GNAQ/GNA11, 101539470 [GNAS], GNA12/GNA13 and GNAI2 group.
- PLCB4 group activates Diacylglycerol.
- Diacylglycerol activates PRKCA/PRKCB/PRKCG.
- GNA12/GNA13 activates ARHGEF1/ARHGEF11/AKAP13.
- ARHGEF1/ARHGEF11/AKAP13 activates RHOA/101557527 [RHOA].
- RHOA/101557527 [RHOA] activates PLD1/PLD2.
- 101539470 [GNAS] activates ADCY1 group.
- 3',5'-Cyclic AMP activates PRKACB group (PRKACB, PRKACA, 101546696 [PKA], 101554719 [PKA]).
- PRKACB group indirectly activates 101536895 [CYP27B1].
- PRKACB group indirectly inhibits 101543781 [CYP24A1] and MEF2A/MEF2C/MEF2D.
- PRKACB group activates TRPV5, NHERF1, NACA/101551458 [EGD2] and CREB1 group (CREB1, ATF2, CREB3L3, CREB3L1, CREB3, CREB3L4, CREB3L2, ATF4, CREB5, ATF6B) by phosphorylation.
- PRKACB group indirectly induces expression of NR4A2.
- NR4A2 induces expression of FGF23.
- MEF2A/MEF2C/MEF2D induces expression of SOST.
- CREB1 group induces expression of TNFSF11, BCL2, CDKN1A and FOS.
- ARRB1/ARRB2 activates ARAF/BRAF/RAF1.
- ARAF/BRAF/RAF1 activates MAP2K1 by phosphorylation.
- MAP2K1 activates MAPK1/MAPK3/101541587 [ERK] by phosphorylation.
- GNAI2 group activates MMP14 group (MMP14, MMP15, MMP16, MMP17, MMP24, MMP25).
- MMP14 group activates HBEGF.
- HBEGF activates EGFR.
- EGFR indirectly activates MAPK1/MAPK3/101541587 [ERK].
- PTHLH activates PTH1R.
- The complex of NACA/101551458 [EGD2] + JUND induces expression of BGLAP and LRP6/LRP5.

Genes
- PLD1 (101538228): phospholipase D1 isoform X1 [K01115; EC 3.1.4.4]
- PLD2 (101550489): phospholipase D2 isoform X1 [K01115; EC 3.1.4.4]
- BCL2 (101545820): apoptosis regulator Bcl-2 [K02161]
- PRKCA (101551961): protein kinase C alpha type [K02677; EC 2.7.11.13]
- LRP6 (101545951): low-density lipoprotein receptor-related protein 6 [K03068]
- LRP5 (101555586): low-density lipoprotein receptor-related protein 5 [K03068]
- NACA (101550551): nascent polypeptide-associated complex subunit alpha [K03626]
- 101551458: nascent polypeptide-associated complex subunit alpha [K03626]
- PRKACB (101539926): cAMP-dependent protein kinase catalytic subunit beta isoform X1 [K04345; EC 2.7.11.11]
- 101546696: protein kinase A [K04345; EC 2.7.11.11]
- 101554719: protein kinase A [K04345; EC 2.7.11.11]
- PRKACA (101555578): cAMP-dependent protein kinase catalytic subunit alpha isoform X1 [K04345; EC 2.7.11.11]
- GNA12 (101539799): guanine nucleotide-binding protein subunit alpha-12 [K04346]
- EGFR (101552863): epidermal growth factor receptor [K04361; EC 2.7.10.1]
- FGFR1 (101544250): fibroblast growth factor receptor 1 isoform X4 [K04362; EC 2.7.10.1]
- BRAF (101550676): serine/threonine-protein kinase B-raf [K04365; EC 2.7.11.1]
- RAF1 (101545329): RAF proto-oncogene serine/threonine-protein kinase isoform X1 [K04366; EC 2.7.11.1]
- MAP2K1 (101550720): dual specificity mitogen-activated protein kinase kinase 1 [K04368; EC 2.7.12.2]
- 101541587: mitogen-activated protein kinase 1-like [K04371; EC 2.7.11.24]
- MAPK1 (101545848): mitogen-activated protein kinase 1 isoform X1 [K04371; EC 2.7.11.24]
- MAPK3 (101559341): mitogen-activated protein kinase 3 isoform X1 [K04371; EC 2.7.11.24]
- ATF4 (101539159): cyclic AMP-dependent transcription factor ATF-4 [K04374]
- FOS (101545059): proto-oncogene c-Fos isoform X1 [K04379]
- ARRB1 (101538489): beta-arrestin-1 [K04439]
- ARRB2 (101548295): beta-arrestin-2 isoform X1 [K04439]
- JUND (101550793): transcription factor jun-D [K04449]
- ATF2 (101539734): cyclic AMP-dependent transcription factor ATF-2 isoform X1 [K04450]
- MEF2C (101543321): myocyte-specific enhancer factor 2C isoform X2 [K04454]
- RHOA (101544191): transforming protein RhoA [K04513]
- 101557527: LOW QUALITY PROTEIN: transforming protein RhoA-like [K04513]
- PTH1R (101551679): parathyroid hormone receptor 1 [K04585]
- CASR (101554387): calcium-sensing receptor [K04612]
- GNAI2 (101538556): guanine nucleotide-binding protein G(i) subunit alpha-2 [K04630]
- GNAI3 (101544375): guanine nucleotide-binding protein G(k) subunit alpha [K04630]
- 101545200: guanine nucleotide-binding protein G(i) subunit alpha-like [K04630]
- GNAI1 (101545636): guanine nucleotide-binding protein G(i) subunit alpha-1 [K04630]
- 101539470: guanine nucleotide-binding protein G(s) subunit alpha isoform X1 [K04632]
- GNAQ (101557809): guanine nucleotide-binding protein G(q) subunit alpha [K04634]
- GNA11 (101544809): guanine nucleotide-binding protein subunit alpha-11 isoform X1 [K04635]
- GNA13 (101539190): guanine nucleotide-binding protein subunit alpha-13 [K04639]
- SP1 (101550205): transcription factor Sp1 isoform X1 [K04684]
- ITPR1 (101556467): inositol 1,4,5-trisphosphate receptor type 1 isoform X1 [K04958]
- ITPR2 (101556630): inositol 1,4,5-trisphosphate receptor type 2 [K04959]
- ITPR3 (101555935): inositol 1,4,5-trisphosphate receptor type 3 [K04960]
- TRPV5 (101559310): transient receptor potential cation channel subfamily V member 5 [K04974]
- PTH (101555914): parathyroid hormone [K05261]
- TNFSF11 (101547843): tumor necrosis factor ligand superfamily member 11 [K05473]
- PLCB4 (101546811): 1-phosphatidylinositol 4,5-bisphosphate phosphodiesterase beta-4 isoform X1 [K05858; EC 3.1.4.11]
- PLCB1 (101547690): 1-phosphatidylinositol 4,5-bisphosphate phosphodiesterase beta-1 isoform X1 [K05858; EC 3.1.4.11]
- PLCB2 (101551223): 1-phosphatidylinositol 4,5-bisphosphate phosphodiesterase beta-2 [K05858; EC 3.1.4.11]
- PLCB3 (101559179): 1-phosphatidylinositol 4,5-bisphosphate phosphodiesterase beta-3 [K05858; EC 3.1.4.11]
- CREB1 (101552417): cyclic AMP-responsive element-binding protein 1 isoform X1 [K05870]
- CDKN1A (101543917): cyclin-dependent kinase inhibitor 1 [K06625]
- 101543781: 1,25-dihydroxyvitamin D(3) 24-hydroxylase, mitochondrial [K07436; EC 1.14.15.16]
- 101536895: 25-hydroxyvitamin D-1 alpha hydroxylase, mitochondrial [K07438; EC 1.14.15.18]
- MMP14 (101551659): matrix metalloproteinase-14 [K07763; EC 3.4.24.80]
- MMP13 (101544591): collagenase 3 [K07994; EC 3.4.24.-]
- MMP15 (101540779): matrix metalloproteinase-15 [K07995; EC 3.4.24.-]
- MMP16 (101548986): matrix metalloproteinase-16 [K07996; EC 3.4.24.-]
- MMP17 (101554750): matrix metalloproteinase-17 [K07997; EC 3.4.24.-]
- MMP24 (101545587): matrix metalloproteinase-24 [K08002; EC 3.4.24.-]
- MMP25 (101555974): matrix metalloproteinase-25 [K08003; EC 3.4.24.-]
- ADCY1 (101557843): adenylate cyclase type 1 [K08041; EC 4.6.1.1]
- ADCY2 (101539413): LOW QUALITY PROTEIN: adenylate cyclase type 2 [K08042; EC 4.6.1.1]
- ADCY3 (101547055): adenylate cyclase type 3 [K08043; EC 4.6.1.1]
- ADCY4 (101539776): adenylate cyclase type 4 [K08044; EC 4.6.1.1]
- ADCY5 (101551819): adenylate cyclase type 5 [K08045; EC 4.6.1.1]
- ADCY6 (101549131): adenylate cyclase type 6 [K08046; EC 4.6.1.1]
- ADCY7 (101543858): adenylate cyclase type 7 [K08047; EC 4.6.1.1]
- ADCY8 (101550559): adenylate cyclase type 8 isoform X1 [K08048; EC 4.6.1.1]
- ADCY9 (101551730): adenylate cyclase type 9 [K08049; EC 4.6.1.1]
- HBEGF (101548046): heparin-binding EGF-like growth factor [K08523]
- RXRA (101553357): retinoic acid receptor RXR-alpha [K08524]
- RXRB (101542702): retinoic acid receptor RXR-beta isoform X1 [K08525]
- RXRG (101549211): retinoic acid receptor RXR-gamma [K08526]
- VDR (101539341): vitamin D3 receptor [K08539]
- NR4A2 (101543296): nuclear receptor subfamily 4 group A member 2 isoform X1 [K08558]
- STK39 (101551177): serine/threonine-protein kinase OSR1/STK39 [K08835; EC 2.7.11.1]
- OXSR1 (101558985): serine/threonine-protein kinase OSR1/STK39 [K08835; EC 2.7.11.1]
- ARAF (101554406): serine/threonine-protein kinase A-Raf [K08845; EC 2.7.11.1]
- WNK2 (101537600): WNK lysine deficient protein kinase [K08867; EC 2.7.11.1]
- WNK4 (101537917): WNK lysine deficient protein kinase [K08867; EC 2.7.11.1]
- WNK1 (101538170): WNK lysine deficient protein kinase [K08867; EC 2.7.11.1]
- FAM120C (101556340): WNK lysine deficient protein kinase [K08867; EC 2.7.11.1]
- MAFB (101557076): transcription factor MafB [K09036]
- CREB5 (101554016): cyclic AMP-responsive element-binding protein 5 [K09047]
- CREB3L3 (101538215): cyclic AMP-responsive element-binding protein 3-like protein 3 [K09048]
- CREB3L1 (101542980): cyclic AMP-responsive element-binding protein 3-like protein 1 [K09048]
- CREB3 (101543170): LOW QUALITY PROTEIN: cyclic AMP-responsive element-binding protein 3 [K09048]
- CREB3L4 (101553377): cyclic AMP-responsive element-binding protein 3-like protein 4 [K09048]
- CREB3L2 (101554214): cyclic AMP-responsive element-binding protein 3-like protein 2 [K09048]
- ATF6B (101551180): cyclic AMP-dependent transcription factor ATF-6 beta [K09049]
- EGR1 (101544424): early growth response protein 1 [K09203]
- MEF2A (101544031): myocyte-specific enhancer factor 2A isoform X1 [K09260]
- MEF2D (101543066): myocyte-specific enhancer factor 2D isoform X1 [K09262]
- ARHGEF1 (101542367): rho guanine nucleotide exchange factor 1 [K12330]
- ARHGEF11 (101541648): rho guanine nucleotide exchange factor 11 [K12331]
- PDE4A (101550879): cAMP-specific phosphodiesterase 4 [K13293; EC 3.1.4.53]
- PDE4C (101551329): cAMP-specific phosphodiesterase 4 [K13293; EC 3.1.4.53]
- PDE4D (101554926): cAMP-specific phosphodiesterase 4 [K13293; EC 3.1.4.53]
- PDE4B (101555377): cAMP-specific phosphodiesterase 4 [K13293; EC 3.1.4.53]
- SGK1 (101551219): serum/glucocorticoid-regulated kinase 1 [K13302; EC 2.7.11.1]
- NHERF1 (101546833): sodium/hydrogen exchange regulatory cofactor NHE-RF1 [K13365]
- SLC12A3 (101544115): solute carrier family 12 member 3 isoform X1 [K14426]
- SLC34A1 (101537736): sodium-dependent phosphate transport protein 2A [K14683]
- 101555465: sodium-dependent phosphate transport protein 2B-like [K14683]
- 101555725: sodium-dependent phosphate transport protein 2B-like [K14683]
- SLC34A2 (101555986): sodium-dependent phosphate transport protein 2B-like [K14683]
- SLC34A3 (101556181): sodium-dependent phosphate transport protein 2C [K14683]
- KL (101540542): klotho [K14756; EC 3.2.1.31]
- AKAP13 (101545705): A-kinase anchor protein 13 [K16529]
- SOST (101539479): sclerostin [K16834]
- GATA3 (101555191): trans-acting T-cell-specific transcription factor GATA-3 isoform X1 [K17895]
- PRKCB (101547658): protein kinase C beta type isoform X2 [K19662; EC 2.7.11.13]
- PRKCG (101539279): protein kinase C gamma type isoform X1 [K19663; EC 2.7.11.13]
- GCM2 (101540069): chorion-specific transcription factor GCMb [K21598]
- GCM1 (101547040): chorion-specific transcription factor GCMa [K21598]
- FGF23 (101538903): fibroblast growth factor 23 [K22428]
- PTHLH (101554486): parathyroid hormone-related hormone [K22608]
- BGLAP (101537411): osteocalcin [K22609]
